Pathway: Acarbose and validamycin biosynthesis - Novosphingobium humi
KEGG pathway nhum00525
Organism: Novosphingobium humi (Prokaryotes > Bacteria > Alphaproteobacteria > Novosphingobium)
Projected from a reference pathway through KEGG orthologs, so not all of it need apply to this organism.
Only part of this genome's gene assignments is listed here.
Class: Metabolism > Biosynthesis of other secondary metabolites

Reactions
  D-Glucose 1-phosphate => dTDP-glucose. dTTP + D-Glucose 1-phosphate <=> Diphosphate + dTDP-glucose (R02328, EC 2.7.7.24). Catalysed by glucose-1-phosphate thymidylyltransferase: rfbA (PQ457_15770).
  dTDP-glucose => dTDP-4-oxo-6-deoxy-D-glucose. dTDP-glucose <=> dTDP-4-oxo-6-deoxy-D-glucose + H2O (R06513, EC 4.2.1.46). Catalysed by dTDP-glucose 4,6-dehydratase: rfbB (PQ457_15780).
